Organism: Prevotella koreensis. Proteins placed by automatic annotation (unreviewed entries).

Sub-pathway: CMP-3-deoxy-D-manno-octulosonate from 3-deoxy-D-manno-octulosonate and CTP
Step 1 of 1: 3-deoxy-manno-octulosonate cytidylyltransferase (EC 2.7.7.38). Genes: kdsB (EHV08_03950, A0A3S0RA72)
  3-deoxy-alpha-D-manno-oct-2-ulosonate + CTP = CMP-3-deoxy-beta-D-manno-octulosonate + diphosphate [RHEA:23448]

Pathway: CMP-3-deoxy-D-manno-octulosonate biosynthesis (nucleotide-sugar biosynthesis) in Prevotella koreensis.
